Biotin biosynthesis in Aspergillus parasiticus

Class: Cofactor biosynthesis. Proteins placed by automatic annotation (unreviewed entries).

Other members. Genes: BDV34DRAFT_186429 (A0A5N6DZU5), BDV34DRAFT_186434 (A0A5N6E0S6)
